Pathway: Monobactam biosynthesis - Roseateles depolymerans
KEGG pathway rdp00261
Organism: Roseateles depolymerans (Prokaryotes > Bacteria > Betaproteobacteria > Roseateles)
Derived from the reference map by orthology, which does not show that the pathway is active here.
Class: Metabolism > Biosynthesis of other secondary metabolites

[Reactions]
* L-Aspartate => 4-Phospho-L-aspartate. ATP + L-Aspartate <=> ADP + 4-Phospho-L-aspartate (R00480, EC 2.7.2.4). Catalysed by aspartate kinase: RD2015_3244.
* Sulfate => Adenylyl sulfate. ATP + Sulfate <=> Diphosphate + Adenylyl sulfate (R00529, EC 2.7.7.4). Catalysed by sulfate adenylyltransferase subunit 1: RD2015_3912; sulfate adenylyltransferase subunit 2: RD2015_3911.
* Pyruvate + L-Aspartate 4-semialdehyde => (2S,4S)-4-Hydroxy-2,3,4,5-tetrahydrodipicolinate. L-Aspartate 4-semialdehyde + Pyruvate <=> (2S,4S)-4-Hydroxy-2,3,4,5-tetrahydrodipicolinate + H2O (R10147, EC 4.3.3.7). Catalysed by 4-hydroxy-tetrahydrodipicolinate synthase: RD2015_1910.
* (2S,4S)-4-Hydroxy-2,3,4,5-tetrahydrodipicolinate => 2,3,4,5-Tetrahydrodipicolinate. 2,3,4,5-Tetrahydrodipicolinate + NAD+ + H2O <=> (2S,4S)-4-Hydroxy-2,3,4,5-tetrahydrodipicolinate + NADH + H+ (R04198, EC 1.17.1.8). Catalysed by 4-hydroxy-tetrahydrodipicolinate reductase: RD2015_4567.
* (2S,4S)-4-Hydroxy-2,3,4,5-tetrahydrodipicolinate => 2,3,4,5-Tetrahydrodipicolinate. 2,3,4,5-Tetrahydrodipicolinate + NADP+ + H2O <=> (2S,4S)-4-Hydroxy-2,3,4,5-tetrahydrodipicolinate + NADPH + H+ (R04199, EC 1.17.1.8). Catalysed by 4-hydroxy-tetrahydrodipicolinate reductase: RD2015_4567.
* Tabtoxinine-beta-lactam => N1-Acetyl-tabtoxinine-beta-lactam. Acetyl-CoA + Tabtoxinine-beta-lactam <=> CoA + N1-Acetyl-tabtoxinine-beta-lactam (R10893, EC 2.3.1.-). Catalysed by acetyltransferase: RD2015_4421.

[Other genes on the map]
* RD2015_2294: hypothetical protein [K00133; EC 1.2.1.11]
